Organism: Roseibacterium elongatum DSM 19469 DFL-43, genome GCF_000590925.1 (Alphaproteobacteria); 10 of 11 orthologous groups of one pathway present.

- IlvA, Threonine deaminase (COG1171; EC 4.3.1.19): ROSELON_RS00475 (WP_025310505.1, 323 aa), ROSELON_RS03685 (WP_025311085.1, 353 aa), ROSELON_RS05430 (WP_025311413.1, 415 aa), ROSELON_RS11405 (WP_025312519.1, 324 aa), ROSELON_RS12930 (WP_038650418.1, 326 aa)
- IlvB, Acetolactate synthase large subunit (COG0028; EC 2.2.1.6): ROSELON_RS05820 (WP_025311489.1, 541 aa), ROSELON_RS14565 (WP_025313064.1, 583 aa), ROSELON_RS16780 (WP_245605378.1, 520 aa)
- IlvH, Acetolactate synthase small subunit (COG0440; EC 2.2.1.6): ROSELON_RS14580 (WP_025313067.1, 186 aa)
- IlvC, Ketol-acid reductoisomerase (COG0059; EC 1.1.1.86): ROSELON_RS09755 (WP_025312219.1, 340 aa)
- IlvD, Dihydroxyacid dehydratase (COG0129; EC 4.2.1.9): ROSELON_RS14300 (WP_025313017.1, 601 aa)
- LeuA, Isopropylmalate synthase (COG0119; EC 2.3.3.13): ROSELON_RS00930 (WP_025310586.1, 291 aa), ROSELON_RS02395 (WP_025310856.1, 520 aa), ROSELON_RS10350 (WP_025312327.1, 318 aa), ROSELON_RS14265 (WP_025313011.1, 539 aa)
- LeuD, 3-isopropylmalate dehydratase small subunit (COG0066; EC 4.2.1.33): ROSELON_RS05785 (WP_025311482.1, 201 aa)
- IlvE, Branched-chain amino acid aminotransferase (COG0115; EC 2.6.1.42): ROSELON_RS01900 (WP_025310763.1, 287 aa), ROSELON_RS04280 (WP_025311194.1, 297 aa), ROSELON_RS04375 (WP_025311210.1, 286 aa), ROSELON_RS05675 (WP_025311461.1, 289 aa)
- AspB, Alanine aminotransferase (COG0436; EC 2.6.1.2): ROSELON_RS03930 (WP_025311131.1, 393 aa), ROSELON_RS12075 (WP_025312635.1, 384 aa), ROSELON_RS14280 (WP_025313013.1, 393 aa)
- TyrB, Aromatic amino acid transferase (COG1448; EC 2.6.1.57): ROSELON_RS05875 (WP_025311500.1, 394 aa)
Not found in this genome: LeuC (COG0065)

Pathway or system: Isoleucine, leucine, valine biosynthesis.
